# Lipid metabolism > glycerolipid biosynthesis > phosphatidylcholine > CTP:phosphorylcholine cytidylyltransferase

Organism: Panicum hallii
Source: MapMan bin assignment (PLAZA 5.0)

Genes assigned to this bin (3):
- Pahal.1G053300
- Pahal.6G042500
- Pahal.9G367300

Identifier: 5.2.5.3
Parent bin: Lipid metabolism > glycerolipid biosynthesis > phosphatidylcholine
